2592068.3 (emmamglass/ProbioticsAndWomensHealth): D-Alanine metabolism
Organism: Tsukamurella conjunctivitidis
3 reactions and 5 genes.
The model file names no subsystems; reactions are grouped by the subsystem or pathway that their identifiers have in BiGG, VMH, KEGG or MetaCyc, so a group may be only a fragment of its pathway.
Identifiers like rrs:RoseRS_2559 are KEGG genes, often of other species, which seem to stand in for this genome's matching genes.

reaction | equation | compartment | EC | gene rule | PMID
ALAR | L-Alanine ⇌ D-Alanine | cytosol | 5.1.1.1 | rrs:RoseRS_2559 or tsm:ASU32_18640 or cbq:AL705_02610 | -
D-Alanine:poly(ribitol phosphate) ligase (AMP-forming) | (Ribitol phosphate)n + ATP + D-Alanine ⇌ O-D-Alanyl-poly(ribitol phosphate) + PPi + AMP + H+ | cytosol | 6.1.1.13 | mee:DA075_16740 | -
ALAALAr | ATP + 2 D-Alanine → ADP + Phosphate + H+ + Ala-Ala | cytosol | 6.3.2.4 | tsm:ASU32_15835 | -

Genes: rrs:RoseRS_2559, tsm:ASU32_18640, cbq:AL705_02610, mee:DA075_16740, tsm:ASU32_15835